A KEGG organism pathway
Organism: Geobacter pickeringii (Prokaryotes > Bacteria > Thermodesulfobacteriota > Geobacter)
The steps and any description are KEGG's general ones. This genome's genes are matched to them by orthology.

Reaction sequence 1:
1) L-Valine <=> 3-Methyl-2-oxobutanoic acid. L-Valine + 2-Oxoglutarate <=> 3-Methyl-2-oxobutanoic acid + L-Glutamate (R01214, EC 2.6.1.42). Catalysed by branched-chain amino acid aminotransferase: GPICK_03895.
2) 3-Methyl-2-oxobutanoic acid => 2-Dehydropantoate. 5,10-Methylenetetrahydrofolate + 3-Methyl-2-oxobutanoic acid + H2O <=> Tetrahydrofolate + 2-Dehydropantoate (R01226, EC 2.1.2.11). Catalysed by 3-methyl-2-oxobutanoate hydroxymethyltransferase: GPICK_08105.
3) 2-Dehydropantoate <=> (R)-Pantoate. (R)-Pantoate + NADP+ <=> 2-Dehydropantoate + NADPH + H+ (R02472, EC 1.1.1.169). Catalysed by 2-dehydropantoate 2-reductase: GPICK_06450.
4) New starting compound: L-Aspartate => beta-Alanine. L-Aspartate <=> beta-Alanine + CO2 (R00489, EC 4.1.1.11). Catalysed by aspartate 1-decarboxylase: GPICK_08115.
5) (R)-Pantoate + beta-Alanine => Pantothenate. ATP + (R)-Pantoate + beta-Alanine <=> AMP + Diphosphate + Pantothenate (R02473, EC 6.3.2.1). Catalysed by pantoate--beta-alanine ligase: GPICK_08110.

Reaction sequence 2:
1) Pantothenate => D-4'-Phosphopantothenate. ATP + Pantothenate <=> ADP + D-4'-Phosphopantothenate (R03018, EC 2.7.1.33). Catalysed by type III pantothenate kinase: GPICK_08930.
2) D-4'-Phosphopantothenate => (R)-4'-Phosphopantothenoyl-L-cysteine. CTP + D-4'-Phosphopantothenate + L-Cysteine <=> CMP + Diphosphate + (R)-4'-Phosphopantothenoyl-L-cysteine (R04231, EC 6.3.2.5). Catalysed by phosphopantothenoylcysteine decarboxylase / phosphopantothenate---cysteine ligase: GPICK_11055.
3) (R)-4'-Phosphopantothenoyl-L-cysteine => Pantetheine 4'-phosphate. (R)-4'-Phosphopantothenoyl-L-cysteine <=> Pantetheine 4'-phosphate + CO2 (R03269, EC 4.1.1.36). Catalysed by phosphopantothenoylcysteine decarboxylase / phosphopantothenate---cysteine ligase: GPICK_11055.
4) Pantetheine 4'-phosphate <=> Dephospho-CoA. ATP + Pantetheine 4'-phosphate <=> Diphosphate + Dephospho-CoA (R03035, EC 2.7.7.3). Catalysed by pantetheine-phosphate adenylyltransferase: coaD (GPICK_09905).
5) Dephospho-CoA => CoA. ATP + Dephospho-CoA <=> ADP + CoA (R00130, EC 2.7.1.24). Catalysed by dephospho-CoA kinase: GPICK_13855.

Further reactions:
* Pantetheine 4'-phosphate <=> Dephospho-CoA. Dephospho-CoA + H2O <=> Pantetheine 4'-phosphate + AMP (R03036, EC 3.6.1.9). Catalysed by nucleoside triphosphate diphosphatase: GPICK_05920.
* CoA + Apo-[acyl-carrier protein] => Acyl-carrier protein + Adenosine 3',5'-bisphosphate. CoA + Apo-[acyl-carrier protein] <=> Adenosine 3',5'-bisphosphate + Acyl-carrier protein (R01625, EC 2.7.8.7). Catalysed by holo-[acyl-carrier protein] synthase: acpS (GPICK_07060).
* Acyl-carrier protein => Pantetheine 4'-phosphate + Apo-[acyl-carrier protein]. Acyl-carrier protein + H2O <=> Pantetheine 4'-phosphate + Apo-[acyl-carrier protein] (R01623, EC 3.1.4.14). Catalysed by acyl carrier protein phosphodiesterase: GPICK_05965.
* Pyruvate => (S)-2-Acetolactate. (S)-2-Acetolactate + CO2 <=> 2 Pyruvate (R00226, EC 2.2.1.6). Catalysed by acetolactate synthase I/II/III large subunit: GPICK_06055; acetolactate synthase I/III small subunit: GPICK_06060.
* (S)-2-Acetolactate => (R)-2,3-Dihydroxy-3-methylbutanoate. (R)-2,3-Dihydroxy-3-methylbutanoate + NADP+ <=> (S)-2-Acetolactate + NADPH + H+ (R04439, EC 1.1.1.86). Catalysed by ketol-acid reductoisomerase: GPICK_06065.
* (R)-2,3-Dihydroxy-3-methylbutanoate => 3-Methyl-2-oxobutanoic acid. (R)-2,3-Dihydroxy-3-methylbutanoate <=> 3-Methyl-2-oxobutanoic acid + H2O (R04441, EC 4.2.1.9). Catalysed by dihydroxy-acid dehydratase: GPICK_06050.
* Pantetheine => Pantetheine 4'-phosphate. ATP + Pantetheine <=> ADP + Pantetheine 4'-phosphate (R02971, EC 2.7.1.33). Catalysed by type III pantothenate kinase: GPICK_08930.
* N-((R)-Pantothenoyl)-L-cysteine => (R)-4'-Phosphopantothenoyl-L-cysteine. ATP + N-((R)-Pantothenoyl)-L-cysteine <=> ADP + (R)-4'-Phosphopantothenoyl-L-cysteine (R04391, EC 2.7.1.33). Catalysed by type III pantothenate kinase: GPICK_08930.

Name of this pathway: Pantothenate and CoA biosynthesis - Geobacter pickeringii
KEGG pathway gpi00770
Class: Metabolism > Metabolism of cofactors and vitamins

Modules complete in this genome:
* Valine/isoleucine biosynthesis, pyruvate => valine / 2-oxobutanoate => isoleucine (M00019)
* Pantothenate biosynthesis, valine/L-aspartate => pantothenate (M00119)
* Coenzyme A biosynthesis, pantothenate => CoA (M00120)
